A KEGG organism pathway
Organism: Novosphingobium aromaticivorans (Prokaryotes > Bacteria > Alphaproteobacteria > Novosphingobium)
Projected from a reference pathway through KEGG orthologs, so not all of it need apply to this organism.

## Reaction sequence 1
Step 1: Phosphoenolpyruvate + CO2 => Oxaloacetate. Orthophosphate + Oxaloacetate <=> H2O + Phosphoenolpyruvate + CO2 (R00345, EC 4.1.1.31). Catalysed by phosphoenolpyruvate carboxylase: Saro_2567.
Step 2: Oxaloacetate => (S)-Malate. (S)-Malate + NAD+ <=> Oxaloacetate + NADH + H+ (R00342, EC 1.1.1.37). Catalysed by malate dehydrogenase: Saro_1182.

## Reaction sequence 2
Step 1: (S)-Malate <=> Pyruvate + CO2. (S)-Malate + NADP+ <=> Pyruvate + CO2 + NADPH + H+ (R00216, EC 1.1.1.40). Catalysed by malate dehydrogenase (oxaloacetate-decarboxylating)(NADP+): Saro_3291.
Step 2: Pyruvate => Phosphoenolpyruvate. ATP + Pyruvate + Orthophosphate <=> AMP + Phosphoenolpyruvate + Diphosphate (R00206, EC 2.7.9.1). Catalysed by pyruvate, orthophosphate dikinase: Saro_2110, Saro_3898.

## Reaction sequence 3 (genes listed for only part of it)
Step 1: CO2 + D-Ribulose 1,5-bisphosphate => 3-Phospho-D-glycerate. Reaction R00024. No gene is listed for this step.
Step 2: 3-Phospho-D-glycerate => 3-Phospho-D-glyceroyl phosphate. ATP + 3-Phospho-D-glycerate <=> ADP + 3-Phospho-D-glyceroyl phosphate (R01512, EC 2.7.2.3). Catalysed by phosphoglycerate kinase: Saro_1965.
Step 3: 3-Phospho-D-glyceroyl phosphate => D-Glyceraldehyde 3-phosphate. D-Glyceraldehyde 3-phosphate + Orthophosphate + NAD+ <=> 3-Phospho-D-glyceroyl phosphate + NADH + H+ (R01061, EC 1.2.1.12). Catalysed by glyceraldehyde 3-phosphate dehydrogenase (phosphorylating): Saro_1967.
Step 4: D-Glyceraldehyde 3-phosphate <=> Glycerone phosphate (R01015, EC 5.3.1.1). Catalysed by triosephosphate isomerase (TIM): Saro_2019.
Step 5: D-Glyceraldehyde 3-phosphate + Glycerone phosphate => D-Fructose 1,6-bisphosphate. D-Fructose 1,6-bisphosphate <=> Glycerone phosphate + D-Glyceraldehyde 3-phosphate (R01068, EC 4.1.2.13). Catalysed by fructose-bisphosphate aldolase, class I: Saro_1964.
Step 6: D-Fructose 1,6-bisphosphate => D-Fructose 6-phosphate. D-Fructose 1,6-bisphosphate + H2O <=> D-Fructose 6-phosphate + Orthophosphate (R00762, EC 3.1.3.11). Catalysed by fructose-1,6-bisphosphatase II / sedoheptulose-1,7-bisphosphatase: Saro_0021.
Step 7: D-Fructose 6-phosphate + D-Glyceraldehyde 3-phosphate <=> D-Erythrose 4-phosphate + D-Xylulose 5-phosphate (R01067, EC 2.2.1.1). Catalysed by transketolase: Saro_1968.
Step 8: D-Erythrose 4-phosphate + Glycerone phosphate => Sedoheptulose 1,7-bisphosphate. Sedoheptulose 1,7-bisphosphate <=> Glycerone phosphate + D-Erythrose 4-phosphate (R01829, EC 4.1.2.13). Catalysed by fructose-bisphosphate aldolase, class I: Saro_1964.
Step 9: From the product of step 7: D-Erythrose 4-phosphate + D-Fructose 6-phosphate => Sedoheptulose 7-phosphate + D-Glyceraldehyde 3-phosphate. Sedoheptulose 7-phosphate + D-Glyceraldehyde 3-phosphate <=> D-Erythrose 4-phosphate + D-Fructose 6-phosphate (R08575, EC 2.2.1.2). Catalysed by transaldolase: Saro_2390.
Step 10: From the product of step 8: Sedoheptulose 1,7-bisphosphate => Sedoheptulose 7-phosphate. Sedoheptulose 1,7-bisphosphate + H2O <=> Sedoheptulose 7-phosphate + Orthophosphate (R01845, EC 3.1.3.11, 3.1.3.37). Catalysed by fructose-1,6-bisphosphatase II / sedoheptulose-1,7-bisphosphatase: Saro_0021.
Step 11: Sedoheptulose 7-phosphate + D-Glyceraldehyde 3-phosphate <=> D-Ribose 5-phosphate + D-Xylulose 5-phosphate (R01641, EC 2.2.1.1). Catalysed by transketolase: Saro_1968.
Step 12: D-Ribose 5-phosphate <=> D-Ribulose 5-phosphate (R01056, EC 5.3.1.6). Catalysed by ribose 5-phosphate isomerase B: Saro_2239.
Step 13: From the product of step 11: D-Xylulose 5-phosphate => D-Ribulose 5-phosphate. D-Ribulose 5-phosphate <=> D-Xylulose 5-phosphate (R01529, EC 5.1.3.1). Catalysed by ribulose-phosphate 3-epimerase: Saro_0104.
Step 14: D-Ribulose 5-phosphate => D-Ribulose 1,5-bisphosphate. Reaction R01523. No gene is listed for this step.

## Further reactions
Oxaloacetate => Phosphoenolpyruvate. ATP + Oxaloacetate <=> ADP + Phosphoenolpyruvate + CO2 (R00341, EC 4.1.1.49). Catalysed by phosphoenolpyruvate carboxykinase (ATP): Saro_2908.

This pathway is Carbon fixation in photosynthetic organisms - Novosphingobium aromaticivorans.
KEGG pathway nar00710
Class: Metabolism > Energy metabolism

## Modules complete in this genome
CAM (Crassulacean acid metabolism), dark (M00168)
CAM (Crassulacean acid metabolism), light (M00169)
